Organism: Arabidopsis thaliana
Source: MapMan bin assignment (MapMan store resource 532)

Genes assigned to this bin (2):
- DL3 (dynamin-like 3)
- ADL6 (dynamin-like protein 6)

MapMan bin: Vesicle trafficking > multi-pathway trafficking regulation > clathrin coated vesicle (CCV) machinery > CCV plasma membrane detachment > dynamin (DRP2)
Identifier: 22.5.1.9.1
Parent bin: Vesicle trafficking > multi-pathway trafficking regulation > clathrin coated vesicle (CCV) machinery > CCV plasma membrane detachment
